L-glutamine biosynthesis III

Organism: Oryza glaberrima
Source: OglaberrimaCyc enzyme list, placed on PMN pathways by enzyme name (computationally predicted pathway/genome database)

Identifier: PWY-6549
Synonyms: L-glutamine biosynthesis (nitrogen remobilization from senescing leaves); glutamine biosynthesis (nitrogen remobilization from senescing leaves)
Pathway class: L-glutamine Biosynthesis
Linked pathways: pyruvate -> alanine degradation III
Evidence in the reference record: experimental
References: PMID 20202167

Summary (from the reference record of this pathway):
General Background In plants, the protein levels in seeds influence seed survival in natural settings and help determine the seeds' nutritional value and processing properties when they are grown for human and animal consumption. A large fraction of this protein content may be derived from the remobilization of nitrogen from proteins in senescing leaves [PMID 11244107, 16690166, 17244043]. This nitrogen can be transported in the form of amino acids, prinicipally glutamine, through the phloem. Improving the efficiency of this process could lead to the production of seed-based crops with higher protein levels [PMID 20202167]. One of the enzymes in this pathway, pyruvate, orthodiphosphate dikinase (PPDK), plays a prominent role in photosynthesis in C4 plants such as Zea mays (maize), yet it is also expressed in C3 plants, such as Arabidopsis thaliana col. This pathway may help to explain the physiological function of PPDK in C3 plants [PMID 20202167]. Interestingly, in all plant species studied to date, both a cytosolic and a chloroplastic isoform of the PPDK enzyme are generated from alternative promoters upstream of the same chromosomal locus. Over-expression of the cytosolic form of this enzyme in Arabidopsis during senescence can lead to an increase in seed weight and seed nitrogen content indicating that this form of the enzyme may be important for nitrogen remobilization [PMID 20202167]. About This Pathway Portions of this pathway likely occurs in several subcellular compartments, notably, the cytosol, mitochondria, and chloroplast. The pyruvate that initally feeds into this pathway may be derived from the deamination of some amino acids, such as threonine, glycine, serine, alanine, and cysteine. Starting with pyruvate, after the sequential activities of cytosolic PPDK and PEP carboxylase, the oxaloacetate (OAA) produced can flow into the TCA cycle in the mitochondria where it can be converted to citrate. The citrate may be metabolized in the mitochondria or the cytosol by aconitase. The subsequent transformation of isocitrate into 2-oxoglutarate can be catalyzed by NAD+-dependent isocitrate dehydrogenase in the mitochondria [PMID 16527867] or by NADP+-dependent isocitrate dehydrogenase in the cytosol [PMID 20199623, 20202167]. In the chloroplast, this 2-oxoglutarate carbon skeleton can then be transformed into a nitrogen-transporting amino acid by the activities of glutamate synthase and glutamine synthase. The resulting L-glutamine can then be exported to seeds through the phloem [PMID 20202167].

Reactions in order:
1. pyruvate + phosphate + ATP <=> H+ + phosphoenolpyruvate + AMP + diphosphate (EC 2.7.9.1; PYRUVATEORTHOPHOSPHATE-DIKINASE-RXN)
   enzyme: pyruvate phosphate dikinase, encoded by ORGLA03G0208500, ORGLA05G0139100
2. phosphoenolpyruvate + hydrogen carbonate => phosphate + oxaloacetate (EC 4.1.1.31; PEPCARBOX-RXN)
   enzyme: phosphoenolpyruvate carboxylase, encoded by ORGLA01G0006700, ORGLA09G0037200, ORGLA08G0109200, ORGLA02G0093300, ORGLA01G0250300
3. acetyl-CoA + H2O + oxaloacetate => citrate + coenzyme A + H+ (EC 2.3.3.3, 2.3.3.16, 2.3.3.1; CITSYN-RXN)
   enzyme: citrate synthase, encoded by ORGLA11G0136200, ORGLA02G0314300, ORGLA02G0088000, ORGLA02G0066900
4. citrate <=> cis-aconitate + H2O (EC 4.2.1.3; ACONITATEDEHYDR-RXN)
   enzyme: aconitase, encoded by ORGLA10G0011500, ORGLA08G0045200, ORGLA03G0027100, ORGLA12G0183800
5. cis-aconitate + H2O <=> D-threo-isocitrate (EC 4.2.1.3; ACONITATEHYDR-RXN)
   enzyme: aconitase, encoded by ORGLA10G0011500, ORGLA08G0045200, ORGLA03G0027100, ORGLA12G0183800
6. D-threo-isocitrate + NADP+ <=> 2-oxoglutarate + CO2 + NADPH (EC 1.1.1.42; ISOCITDEH-RXN)
   enzyme: isocitrate dehydrogenase, encoded by ORGLA01G0084500, ORGLA01G0095800, ORGLA04G0153200, ORGLA04G0131600, ORGLA02G0194000, ORGLA05G0230100, ORGLA01G0203700
7. NAD+ + D-threo-isocitrate => 2-oxoglutarate + NADH + CO2 (EC 1.1.1.286, 1.1.1.41; ISOCITRATE-DEHYDROGENASE-NAD+-RXN)
   enzyme: isocitrate dehydrogenase, encoded by ORGLA01G0084500, ORGLA01G0095800, ORGLA04G0153200, ORGLA04G0131600, ORGLA02G0194000, ORGLA05G0230100, ORGLA01G0203700
   follows step 5
8. 2-oxoglutarate + L-glutamine + 2 reduced ferredoxin [iron-sulfur] cluster + 2 H+ => 2 L-glutamate + 2 oxidized ferredoxin [iron-sulfur] cluster (EC 1.4.7.1; GLUTAMATE-SYNTHASE-FERREDOXIN-RXN)
   enzyme: glutamate dehydrogenase (ferredoxin), encoded by ORGLA07G0193900
   follows step 6
9. ammonium + L-glutamate + ATP => H+ + L-glutamine + ADP + phosphate (EC 6.3.1.2; GLUTAMINESYN-RXN)
   enzyme: glutamine synthetase, encoded by ORGLA04G0244300, ORGLA10G0107300, ORGLA03G0294000, ORGLA03G0086500, ORGLA02G0271200

Genes (28): ORGLA03G0208500, ORGLA05G0139100, ORGLA01G0006700, ORGLA09G0037200, ORGLA08G0109200, ORGLA02G0093300, ORGLA01G0250300, ORGLA11G0136200, ORGLA02G0314300, ORGLA02G0088000, ORGLA02G0066900, ORGLA10G0011500, ORGLA08G0045200, ORGLA03G0027100, ORGLA12G0183800, ORGLA01G0084500, ORGLA01G0095800, ORGLA04G0153200, ORGLA04G0131600, ORGLA02G0194000, ORGLA05G0230100, ORGLA01G0203700, ORGLA07G0193900, ORGLA04G0244300, ORGLA10G0107300, ORGLA03G0294000, ORGLA03G0086500, ORGLA02G0271200
